Butanoate metabolism - Streptomyces drozdowiczii
KEGG pathway sdrz00650
Organism: Streptomyces drozdowiczii (Prokaryotes > Bacteria > Actinomycetota > Streptomyces)
Genes are placed on KEGG's reference pathway by orthology. The organism may not use every step.
Class: Metabolism > Carbohydrate metabolism

[GABA (gamma-Aminobutyrate) shunt (module M00027, partly present)]
1. L-Glutamate => 4-Aminobutanoate. Reaction R00261. No gene is listed for this step.
2. 4-Aminobutanoate <=> Succinate semialdehyde. 4-Aminobutanoate + 2-Oxoglutarate <=> Succinate semialdehyde + L-Glutamate (R01648, EC 2.6.1.19). Catalysed by 4-aminobutyrate aminotransferase / (S)-3-amino-2-methylpropionate transaminase / 5-aminovalerate transaminase: gabT (NEH16_08285).
3. Succinate semialdehyde => Succinate. Succinate semialdehyde + NAD+ + H2O <=> Succinate + NADH + H+ (R00713, EC 1.2.1.16). Catalysed by succinate-semialdehyde dehydrogenase / glutarate-semialdehyde dehydrogenase: NEH16_12240, NEH16_27375, NEH16_29320. Alternatively: Succinate semialdehyde + NADP+ + H2O <=> Succinate + NADPH + H+ (R00714, EC 1.2.1.16, 1.2.1.79). Catalysed by succinate-semialdehyde dehydrogenase / glutarate-semialdehyde dehydrogenase: NEH16_12240, NEH16_27375, NEH16_29320.

[Ketone body biosynthesis, acetyl-CoA => acetoacetate/3-hydroxybutyrate/acetone (module M00088, partly present)]
1. Acetyl-CoA <=> Acetoacetyl-CoA. 2 Acetyl-CoA <=> CoA + Acetoacetyl-CoA (R00238, EC 2.3.1.9). Catalysed by acetyl-CoA C-acetyltransferase: NEH16_03525, NEH16_05380, NEH16_18140, NEH16_19255.
2. Acetoacetyl-CoA + Acetyl-CoA => (S)-3-Hydroxy-3-methylglutaryl-CoA. Reaction R01978. No gene is listed for this step.
3. (S)-3-Hydroxy-3-methylglutaryl-CoA => Acetoacetate + Acetyl-CoA. (S)-3-Hydroxy-3-methylglutaryl-CoA <=> Acetyl-CoA + Acetoacetate (R01360, EC 4.1.3.4). Catalysed by hydroxymethylglutaryl-CoA lyase: NEH16_20730.
4. Acetoacetate <=> (R)-3-Hydroxybutanoate. (R)-3-Hydroxybutanoate + NAD+ <=> Acetoacetate + NADH + H+ (R01361, EC 1.1.1.30). Catalysed by 3-hydroxybutyrate dehydrogenase: NEH16_22460.
5. From the product of step 3: Acetoacetate => Acetone. Reaction R01366. No gene is listed for this step.

[Further reactions]
- Acetoacetate => Acetoacetyl-CoA. ATP + Acetoacetate + CoA <=> AMP + Diphosphate + Acetoacetyl-CoA (R01357, EC 6.2.1.16). Catalysed by acetoacetyl-CoA synthetase: NEH16_27100, NEH16_29375.
- Succinate <=> Fumarate. Quinone + Succinate <=> Hydroquinone + Fumarate (R02164, EC 1.3.5.1). Catalysed by succinate dehydrogenase flavoprotein subunit: NEH16_02450, sdhA (NEH16_11970); succinate dehydrogenase iron-sulfur subunit: NEH16_02445, NEH16_11975; succinate dehydrogenase cytochrome b subunit: NEH16_02455, sdhC (NEH16_11960); succinate dehydrogenase membrane anchor subunit: NEH16_11965.
- Pyruvate => (S)-2-Acetolactate. (S)-2-Acetolactate + CO2 <=> 2 Pyruvate (R00226, EC 2.2.1.6). Catalysed by acetolactate synthase I/II/III large subunit: NEH16_06680, NEH16_09035, NEH16_20865, NEH16_24105; acetolactate synthase I/III small subunit: ilvN (NEH16_06675), ilvN (NEH16_09030).
- Pyruvate => Acetyl-CoA. 2 Reduced ferredoxin + Acetyl-CoA + CO2 + 2 H+ <=> 2 Oxidized ferredoxin + Pyruvate + CoA (R01196, EC 1.2.7.11). Catalysed by 2-oxoglutarate/2-oxoacid ferredoxin oxidoreductase subunit alpha: NEH16_13040; 2-oxoglutarate/2-oxoacid ferredoxin oxidoreductase subunit beta: NEH16_13045, NEH16_31495.
- Butanal => Butanoyl-CoA. Butanal + CoA + NAD+ <=> Butanoyl-CoA + NADH + H+ (R01172, EC 1.2.1.10). Catalysed by acetaldehyde dehydrogenase: NEH16_30260.
- Crotonoyl-CoA <=> (S)-3-Hydroxybutanoyl-CoA. (S)-3-Hydroxybutanoyl-CoA <=> Crotonoyl-CoA + H2O (R03026, EC 4.2.1.17). Catalysed by enoyl-CoA hydratase: NEH16_09250; 3-hydroxyacyl-CoA dehydrogenase / enoyl-CoA hydratase / 3-hydroxybutyryl-CoA epimerase: NEH16_03520.
- (S)-3-Hydroxybutanoyl-CoA <=> Acetoacetyl-CoA. (S)-3-Hydroxybutanoyl-CoA + NAD+ <=> Acetoacetyl-CoA + NADH + H+ (R01975, EC 1.1.1.35). Catalysed by 3-hydroxyacyl-CoA dehydrogenase / enoyl-CoA hydratase / 3-hydroxybutyryl-CoA epimerase: NEH16_03520.
- (S)-3-Hydroxybutanoyl-CoA <=> Acetoacetyl-CoA. (S)-3-Hydroxybutanoyl-CoA + NADP+ <=> Acetoacetyl-CoA + NADPH + H+ (R01976, EC 1.1.1.157). Catalysed by 3-hydroxybutyryl-CoA dehydrogenase: NEH16_04220, NEH16_05390, NEH16_09545, NEH16_26150.
- (S)-3-Hydroxybutanoyl-CoA <=> (R)-3-Hydroxybutanoyl-CoA (R03276, EC 5.1.2.3). Catalysed by 3-hydroxyacyl-CoA dehydrogenase / enoyl-CoA hydratase / 3-hydroxybutyryl-CoA epimerase: NEH16_03520.
- Crotonoyl-CoA => Butanoyl-CoA. Butanoyl-CoA + NADP+ <=> Crotonoyl-CoA + NADPH + H+ (R09738, EC 1.3.1.86). Catalysed by crotonyl-CoA reductase: ccrA (NEH16_04235).
